Cell wall organisation > cellulose > cellulose synthase complex (CSC) > CSC trafficking > regulatory protein (SHOU4)
Sequoiadendron giganteum, MapMan bin assignment (PLAZA 5.0)

Identifier: 21.1.1.3.1
Parent bin: Cell wall organisation > cellulose > cellulose synthase complex (CSC) > CSC trafficking

Genes assigned to this bin (1):
- SEGI_34686
